Molybdopterin biosynthesis in Rhodococcoides kyotonense

Class: Cofactor biosynthesis. Proteins placed by automatic annotation (unreviewed entries).

Member: molybdopterin molybdotransferase (EC 2.10.1.1). Genes: A3K89_20650 (A0A177YJL9), A3K89_15550 (A0A177YMF7), A3K89_15275 (A0A177YN57), SAMN05421642_102455 (A0A239ENX8), SAMN05421642_11417 (A0A239LSD7), SAMN05421642_11476 (A0A239LUZ7)
  adenylyl-molybdopterin + molybdate = Mo-molybdopterin + AMP + H(+) [RHEA:35047]
Member: GTP 3',8-cyclase (EC 4.1.99.22). Genes: moaA (A3K89_15270, A0A177YML2), moaA (SAMN05421642_11416, A0A239LQH3)
  GTP + AH2 + S-adenosyl-L-methionine = (8S)-3',8-cyclo-7,8-dihydroguanosine 5'-triphosphate + 5'-deoxyadenosine + L-methionine + A + H(+) [RHEA:49576]
Member: cyclic pyranopterin monophosphate synthase (EC 4.6.1.17). Genes: moaC (A3K89_15280, A0A177YN25), SAMN05421642_11418 (A0A239LPX3)
  (8S)-3',8-cyclo-7,8-dihydroguanosine 5'-triphosphate = cyclic pyranopterin phosphate + diphosphate [RHEA:49580]
